One subsystem of Gut microbiome atlas model msp_0358, a genome-scale metabolic model of unclassified Anaerobutyricum (metagenomic species pangenome msp_0358): 7 reactions.
The model file names no subsystems; reactions are grouped by the subsystem or pathway that their identifiers have in BiGG, VMH, KEGG or MetaCyc, so a group may be only a fragment of its pathway.

- H+ + L-Tyrosine → CO2 + Tyramine in the cytosol. L-Tyrosine carboxy-lyase (EC 4.1.1.25, 4.1.1.28), no gene assigned.
- H2O + 3-Fumarylpyruvate → Pyruvate + H+ + Fumarate in the cytosol. 3-Fumarylpyruvate acylhydrolase (EC 3.7.1.5), no gene assigned.
- H+ + L-Dopa → CO2 + Dopamine in the cytosol. 3-Hydroxy-L-tyrosine carboxy-lyase (EC 4.1.1.25, 4.1.1.28), no gene assigned.
- NADH + O2 + H+ + 4-Hydroxyphenylacetate → H2O + NAD + Homoprotocatechuate in the cytosol. 4-hydroxyphenylacetate,NADH:oxygen oxidoreductase (3-hydroxylating) (EC 1.14.13.3), no gene assigned.
- ATP + CoA + H+ + 4-Hydroxyphenylacetate → PPi + AMP + 4-Hydroxyphenylacetyl-CoA in the cytosol. 4-Hydroxyphenylacetate:CoA ligase (AMP-forming) (EC 6.2.1.30, 6.2.1.-), no gene assigned.
- NADH + O2 + H+ + 3-Hydroxyphenylacetate → H2O + NAD + Homoprotocatechuate in the cytosol. 3-Hydroxyphenylacetate,NADH:oxygen oxidoreductase (3-hydroxylating) (EC 1.14.13.3), no gene assigned.
- NADH + H+ + 3,4-Dihydroxymandelaldehyde → NAD + 3,4-Dihydroxyphenylethyleneglycol in the cytosol. 3,4-Dihydroxyphenylethyleneglycol:NAD+ oxidoreductase (EC 1.1.1.1), no gene assigned.

Subsystem: Tyrosine metabolism